L-arginine degradation via ADI pathway in Atopobium minutum 10063974

Class: Amino-acid degradation. Proteins placed by automatic annotation (unreviewed entries).

Sub-pathway: carbamoyl phosphate from L-arginine
Step 1 of 2: arginine deiminase (EC 3.5.3.6). Genes: arcA (HMPREF1091_00990, N2BP80)
  L-arginine + H2O = L-citrulline + NH4(+) [RHEA:19597]
